# Gordonia amarae BEN368

Carbohydrate-active enzymes of this genome, by CAZy family (locus or protein name [GenBank protein]).
Taxonomy ID: 36821
Lineage: cellular organisms; Bacteria; Bacillati; Actinomycetota; Actinomycetes; Mycobacteriales; Gordoniaceae; Gordonia
Glycoside Hydrolases (GH) in 29 proteins; GlycosylTransferases (GT) in 56 proteins; Carbohydrate Esterases (CE) in 7 proteins; Carbohydrate-Binding Modules (CBM) in 5 proteins

GH1
  GII32_06455 [QHN30087.1]
GH2
  GII32_10025 [QHN30677.1]
GH3
  GII32_15305 [QHN31562.1]
  GII32_02900 [QHN33037.1]
GH13
  GII32_14260 (TreY) [QHN31384.1]
  GII32_21585 [QHN32637.1]
  GII32_14275 (TreZ) [QHN33323.1]
  GII32_09285 [QHN33205.1]
  GII32_08810 [QHN30470.1]
GH16
  GII32_12360 [QHN31076.1]
GH27
  GII32_17175 [QHN33401.1]
GH32
  GII32_16590 [QHN31771.1]
GH39
  GII32_04270 [QHN29719.1]
  GII32_04275 [QHN29720.1]
GH43
  GII32_16860 [QHN31815.1]
GH57
  GII32_16125 [QHN33367.1]
GH63
  GII32_00475 [QHN29076.1]
GH65
  GII32_06570 [QHN30106.1]
GH76
  GII32_04485 [QHN29753.1]
GH77
  GII32_17495 (MalQ) [QHN33405.1]
GH178
  GII32_06200 [QHN30044.1]
GHnc
  GII32_08265 [QHN30386.1]
  GII32_05840 [QHN29981.1]
  GII32_06880 [QHN30155.1]
  GII32_16560 [QHN31765.1]
  GII32_03265 [QHN29550.1]
GT1
  GII32_19740 [QHN32321.1]
  GII32_10210 [QHN30707.1]
  GII32_19725 [QHN32318.1]
  GII32_19745 [QHN32322.1]
GT2
  GII32_12420 [QHN31087.1]
  GII32_12370 [QHN31078.1]
  GII32_11805 [QHN30984.1]
  GII32_04195 [QHN29707.1]
  GII32_21000 [QHN32540.1]
  GII32_22940 [QHN32863.1]
  GII32_18220 (fragment) [QHN32056.1]
  GII32_02300 [QHN29388.1]
  GII32_19750 [QHN33443.1]
  GII32_08225 [QHN30380.1]
  GII32_12415 [QHN31086.1]
  GII32_12380 [QHN33270.1]
  GII32_13845 [QHN31315.1]
  GII32_18215 [QHN32055.1]
  GII32_18335 (MftF) [QHN32077.1]
  GII32_22615 [QHN32810.1]
  GII32_21005 [QHN33469.1]
  GII32_13820 [QHN33310.1]
GT2+GT2
  GII32_12345 [QHN33268.1]
GT4
  GII32_04165 [QHN29702.1]
  GII32_04335 [QHN29731.1]
  GII32_06190 [QHN30042.1]
  GII32_16130 [QHN31698.1]
  GII32_04185 [QHN29705.1]
  GII32_14580 [QHN31437.1]
  GII32_21535 [QHN33482.1]
  GII32_03770 (MshA) [QHN29636.1]
  GII32_04180 [QHN29704.1]
  GII32_02845 [QHN29483.1]
  GII32_10950 [QHN30830.1]
  GII32_16355 (GlgA) [QHN33374.1]
GT14
  GII32_12405 [QHN31084.1]
GT20
  GII32_02255 [QHN29381.1]
GT28
  GII32_14420 (MurG) (fragment) [QHN31409.1]
GT35
  GII32_11970 (GlgP) [QHN31011.1]
GT39
  GII32_06545 [QHN33127.1]
GT51
  GII32_00550 [QHN29090.1]
  GII32_02330 [QHN33025.1]
GT53
  GII32_22840 [QHN32845.1]
  GII32_22830 [QHN32844.1]
  GII32_22850 [QHN32847.1]
  GII32_22835 [QHN33512.1]
  GII32_22845 [QHN32846.1]
GT81
  GII32_16375 [QHN31739.1]
GT85
  GII32_22815 [QHN32842.1]
GT87
  GII32_21710 (fragment) [QHN33488.1]
GT89
  GII32_22925 [QHN32860.1]
GT119
  GII32_14425 (FtsW) [QHN31410.1]
  GII32_00245 [QHN29034.1]
GT121
  GII32_04160 [QHN29701.1]
GTnc
  GII32_04300 [QHN29725.1]
  GII32_04290 [QHN29723.1]
CE1
  GII32_22915 [QHN32858.1]
CE4
  GII32_09715 (PuuE) [QHN30624.1]
CE5
  GII32_14810 [QHN31476.1]
  GII32_03420 [QHN29575.1]
CE14
  GII32_16445 (MshB) [QHN33380.1]
  GII32_07090 (McA) [QHN33144.1]
CEnc
  GII32_22920 [QHN32859.1]
CBM13+GHnc
  GII32_00210 [QHN29028.1]
CBM48+GH13
  GII32_08805 (GlgB) [QHN30469.1]
  GII32_14255 (GlgX) [QHN31383.1]
CBM50
  GII32_21165 [QHN32568.1]
CBM50+CBM50
  GII32_21150 [QHN32565.1]